FMN biosynthesis in Pseudidiomarina indica

Class: Cofactor biosynthesis. Proteins placed by automatic annotation (unreviewed entries).

Sub-pathway: FMN from riboflavin (ATP route)
Step 1 of 1: riboflavin kinase (EC 2.7.1.26); FAD synthase (EC 2.7.7.2). Genes: SAMN02927930_00817 (A0A1G6BI80)
  riboflavin + ATP = FMN + ADP + H(+) [RHEA:14357]
  FMN + ATP + H(+) = FAD + diphosphate [RHEA:17237]
